Protoheme biosynthesis in Catellatospora chokoriensis

Class: Porphyrin-containing compound metabolism. Proteins placed by automatic annotation (unreviewed entries).

Member: coproporphyrinogen III oxidase (coproporphyrin-forming) (EC 1.3.3.15). Genes: hemY (Cch02nite_15140, A0A8J3NRF3)
  coproporphyrinogen III + 3 O2 = coproporphyrin III + 3 H2O2 [RHEA:43436]
Member: coproporphyrin ferrochelatase (EC 4.99.1.9). Genes: hemH (Cch02nite_01140, A0A8J3JX02)
  Fe-coproporphyrin III + 2 H(+) = coproporphyrin III + Fe(2+) [RHEA:49572]
